# Aminoacyl-tRNA biosynthesis - Oscillibacter hominis
KEGG pathway ohi00970
Organism: Oscillibacter hominis (Prokaryotes > Bacteria > Clostridia > Oscillibacter)
Genes are placed on KEGG's reference pathway by orthology. The organism may not use every step.
Only part of this genome's gene assignments is listed here.
Class: Genetic Information Processing > Translation

Reactions:
- L-Asparagine => L-Asparaginyl-tRNA(Asn). ATP + L-Asparagine + tRNA(Asn) <=> AMP + Diphosphate + L-Asparaginyl-tRNA(Asn) (R03648, EC 6.1.1.22). Catalysed by asparaginyl-tRNA synthetase: asnS (H8790_01145).
- L-Cysteine => L-Cysteinyl-tRNA(Cys). ATP + L-Cysteine + tRNA(Cys) <=> AMP + Diphosphate + L-Cysteinyl-tRNA(Cys) (R03650, EC 6.1.1.16). Catalysed by cysteinyl-tRNA synthetase: cysS (H8790_09315).
- L-Histidine => L-Histidyl-tRNA(His). ATP + L-Histidine + tRNA(His) <=> AMP + Diphosphate + L-Histidyl-tRNA(His) (R03655, EC 6.1.1.21). Catalysed by histidyl-tRNA synthetase: hisS (H8790_12260).
- L-Isoleucine => L-Isoleucyl-tRNA(Ile). ATP + L-Isoleucine + tRNA(Ile) <=> AMP + Diphosphate + L-Isoleucyl-tRNA(Ile) (R03656, EC 6.1.1.5). Catalysed by isoleucyl-tRNA synthetase: ileS (H8790_12390).
- L-Lysine => L-Lysyl-tRNA. ATP + L-Lysine + tRNA(Lys) <=> AMP + Diphosphate + L-Lysyl-tRNA (R03658, EC 6.1.1.6). Catalysed by lysyl-tRNA synthetase, class II: lysS (H8790_01675).
- L-Methionine => L-Methionyl-tRNA. ATP + L-Methionine + tRNA(Met) <=> AMP + Diphosphate + L-Methionyl-tRNA (R03659, EC 6.1.1.10). Catalysed by methionyl-tRNA synthetase: metG (H8790_12060).
- L-Phenylalanine => L-Phenylalanyl-tRNA(Phe). ATP + L-Phenylalanine + tRNA(Phe) <=> AMP + Diphosphate + L-Phenylalanyl-tRNA(Phe) (R03660, EC 6.1.1.20). Catalysed by phenylalanyl-tRNA synthetase alpha chain: pheS (H8790_07110).
- L-Serine => L-Seryl-tRNA(Ser). ATP + L-Serine + tRNA(Ser) <=> AMP + Diphosphate + L-Seryl-tRNA(Ser) (R03662, EC 6.1.1.11). Catalysed by seryl-tRNA synthetase: serS (H8790_12290).
- L-Threonine => L-Threonyl-tRNA(Thr). ATP + L-Threonine + tRNA(Thr) <=> AMP + Diphosphate + L-Threonyl-tRNA(Thr) (R03663, EC 6.1.1.3). Catalysed by threonyl-tRNA synthetase: thrS (H8790_01230).
- L-Tryptophan => L-Tryptophanyl-tRNA(Trp). ATP + L-Tryptophan + tRNA(Trp) <=> AMP + Diphosphate + L-Tryptophanyl-tRNA(Trp) (R03664, EC 6.1.1.2). Catalysed by tryptophanyl-tRNA synthetase: trpS (H8790_06680).
- L-Aspartate => L-Aspartyl-tRNA(Asp). tRNA(Asp) + L-Aspartate + ATP <=> L-Aspartyl-tRNA(Asp) + Diphosphate + AMP (R05577, EC 6.1.1.12). Catalysed by aspartyl-tRNA synthetase: aspS (H8790_12245).
- L-Serine => L-Seryl-tRNA(Sec). ATP + L-Serine + tRNA(Sec) <=> AMP + Diphosphate + L-Seryl-tRNA(Sec) (R08218, EC 6.1.1.11). Catalysed by seryl-tRNA synthetase: serS.

Other genes on the map:
- H8790_02485: tRNA-His [K14226]
- H8790_03610: tRNA-Pro [K14232]
- H8790_10275: tRNA-Trp [K14235]
